Pathway: Nicotinate and nicotinamide metabolism - Erwinia persicina
KEGG pathway epe00760
Organism: Erwinia persicina (Prokaryotes > Bacteria > Enterobacteria > Erwinia)
Projected from a reference pathway through KEGG orthologs, so not all of it need apply to this organism.
Class: Metabolism > Metabolism of cofactors and vitamins

## NAD biosynthesis, aspartate => quinolinate => NAD (module M00115, complete in this genome)
(1) L-Aspartate => Iminoaspartate. L-Aspartate + Oxygen <=> Iminoaspartate + Hydrogen peroxide (R00481, EC 1.4.3.16). Catalysed by L-aspartate oxidase: CI789_01255.
(2) Iminoaspartate => Quinolinate. Quinolinate + 2 H2O + Orthophosphate <=> Iminoaspartate + Glycerone phosphate (R04292, EC 2.5.1.72). Catalysed by quinolinate synthase: CI789_12185.
(3) Quinolinate => Nicotinate D-ribonucleotide. Nicotinate D-ribonucleotide + Diphosphate + CO2 <=> Quinolinate + 5-Phospho-alpha-D-ribose 1-diphosphate (R03348, EC 2.4.2.19). Catalysed by nicotinate-nucleotide pyrophosphorylase (carboxylating): CI789_14795.
(4) Nicotinate D-ribonucleotide <=> Deamino-NAD+. ATP + Nicotinate D-ribonucleotide <=> Diphosphate + Deamino-NAD+ (R03005, EC 2.7.7.1, 2.7.7.18). Catalysed by nicotinate-nucleotide adenylyltransferase: CI789_12615; HTH-type transcriptional regulator, transcriptional repressor of NAD biosynthesis genes: CI789_15340.
(5) Deamino-NAD+ => NAD+. ATP + Deamino-NAD+ + Ammonia <=> AMP + Diphosphate + NAD+ (R00189, EC 6.3.1.5). Catalysed by NAD+ synthase: CI789_09220.

## Further reactions
- Nicotinate => 6-Hydroxynicotinate. Nicotinate + H2O + 2 Ferricytochrome <=> 6-Hydroxynicotinate + 2 Ferrocytochrome + 2 H+ (R09473, EC 1.17.2.1). Catalysed by nicotinate dehydrogenase subunit A: CI789_03030; nicotinate dehydrogenase subunit B: CI789_03025.
- Succinate semialdehyde => Succinate. Succinate semialdehyde + NAD+ + H2O <=> Succinate + NADH + H+ (R00713, EC 1.2.1.16, 1.2.1.24). Catalysed by succinate-semialdehyde dehydrogenase / glutarate-semialdehyde dehydrogenase: gabD (CI789_20865), gabD (CI789_04810), CI789_10795; succinate-semialdehyde dehydrogenase: CI789_23830.
- Succinate semialdehyde => Succinate. Succinate semialdehyde + NADP+ + H2O <=> Succinate + NADPH + H+ (R00714, EC 1.2.1.16, 1.2.1.79). Catalysed by succinate-semialdehyde dehydrogenase / glutarate-semialdehyde dehydrogenase: gabD, CI789_10795; succinate-semialdehyde dehydrogenase: CI789_23830.
- Nicotinate D-ribonucleotide <=> Nicotinate. Nicotinate D-ribonucleotide + Diphosphate + ADP + Orthophosphate <=> Nicotinate + 5-Phospho-alpha-D-ribose 1-diphosphate + ATP + H2O + H+ (R01724, EC 6.3.4.21). Catalysed by nicotinate phosphoribosyltransferase: pncB (CI789_11020).
- Nicotinate D-ribonucleotide => Nicotinate D-ribonucleoside. Nicotinate D-ribonucleotide + H2O <=> Nicotinate D-ribonucleoside + Orthophosphate (R03346, EC 3.1.3.5). Catalysed by 5'-nucleotidase: CI789_12505; 5'/3'-nucleotidase: CI789_00710; 5'-nucleotidase / UDP-sugar diphosphatase: ushA (CI789_13225).
- Nicotinate D-ribonucleoside <=> Nicotinate. Nicotinate D-ribonucleoside + Orthophosphate <=> Nicotinate + alpha-D-Ribose 1-phosphate + H+ (R02295, EC 2.4.2.1). Catalysed by purine-nucleoside phosphorylase: deoD (CI789_15365).
- Deamino-NAD+ => Nicotinate D-ribonucleotide. Deamino-NAD+ + H2O <=> AMP + Nicotinate D-ribonucleotide (R03004, EC 3.6.1.22, 3.6.1.9). Catalysed by NAD+ diphosphatase: nudC (CI789_17290); nucleoside triphosphate diphosphatase: CI789_00535.
- Nicotinamide => Nicotinate. Nicotinamide + H2O <=> Nicotinate + Ammonia (R01268, EC 3.5.1.19). Catalysed by nicotinamidase/pyrazinamidase: CI789_07075.
- NAD+ => Nicotinamide D-ribonucleotide. NAD+ + H2O <=> AMP + Nicotinamide D-ribonucleotide (R00103, EC 3.6.1.22, 3.6.1.9). Catalysed by NAD+ diphosphatase: nudC; nucleoside triphosphate diphosphatase: CI789_00535.
- Nicotinamide D-ribonucleotide <=> NAD+. ATP + Nicotinamide D-ribonucleotide <=> Diphosphate + NAD+ (R00137, EC 2.7.7.1, 2.7.7.18). Catalysed by nicotinate-nucleotide adenylyltransferase: CI789_12615; HTH-type transcriptional regulator, transcriptional repressor of NAD biosynthesis genes: CI789_15340.
- NAD+ => NADP+. ATP + NAD+ <=> ADP + NADP+ (R00104, EC 2.7.1.23). Catalysed by NAD+ kinase: ppnK (CI789_01220).
- NAD+ <=> NADP+. NADPH + NAD+ <=> NADP+ + NADH (R00112, EC 1.6.1.1). Catalysed by NAD(P) transhydrogenase: CI789_17905.
- NAD+ => Nicotinamide. NAD+ + Histone N6-acetyl-L-lysine + H2O <=> Nicotinamide + Histone-L-lysine + O-Acetyl-ADP-ribose + H+ (R10633, EC 2.3.1.286). Catalysed by NAD-dependent protein deacetylase/lipoamidase: CI789_10055.
- NAD+ => Nicotinamide. NAD+ + Protein N6-acetyl-L-lysine + H2O <=> Nicotinamide + Protein lysine + O-Acetyl-ADP-ribose + H+ (R10634, EC 2.3.1.286). Catalysed by NAD-dependent protein deacetylase/lipoamidase: CI789_10055.
- NAD+ <=> NADP+. NADPH + NAD+ + H+ <=> NADP+ + NADH + H+ (R13176, EC 7.1.1.1). Catalysed by proton-translocating NAD(P)+ transhydrogenase subunit alpha: pntA (CI789_08475); proton-translocating NAD(P)+ transhydrogenase subunit beta: CI789_08470.
- Nicotinamide D-ribonucleotide <=> Nicotinamide. Nicotinamide D-ribonucleotide + Diphosphate <=> Nicotinamide + 5-Phospho-alpha-D-ribose 1-diphosphate (R01271, EC 2.4.2.12). Catalysed by nicotinamide phosphoribosyltransferase: CI789_20390.
- Nicotinamide D-ribonucleotide => Nicotinate D-ribonucleotide. Nicotinamide D-ribonucleotide + H2O <=> Nicotinate D-ribonucleotide + Ammonia (R02322, EC 3.5.1.42). Catalysed by nicotinamide-nucleotide amidase: CI789_00810.
- Nicotinamide D-ribonucleotide => Nicotinamide-beta-riboside. Nicotinamide D-ribonucleotide + H2O <=> Nicotinamide-beta-riboside + Orthophosphate (R02323, EC 3.1.3.5). Catalysed by 5'-nucleotidase: CI789_12505; 5'/3'-nucleotidase: CI789_00710; 5'-nucleotidase / UDP-sugar diphosphatase: ushA.
- Nicotinamide-beta-riboside <=> Nicotinamide. Nicotinamide-beta-riboside + Orthophosphate <=> Nicotinamide + alpha-D-Ribose 1-phosphate (R02294, EC 2.4.2.1). Catalysed by purine-nucleoside phosphorylase: deoD.
- Nicotinamide-beta-riboside => Nicotinamide D-ribonucleotide. ATP + Nicotinamide-beta-riboside <=> ADP + Nicotinamide D-ribonucleotide (R02324, EC 2.7.1.22). Catalysed by HTH-type transcriptional regulator, transcriptional repressor of NAD biosynthesis genes: CI789_15340.

## Modules complete in this genome
- NAD biosynthesis, aspartate => quinolinate => NAD (M00115)
